Lipid metabolism > glycerolipid metabolism > triacylglycerol biosynthesis > acyl-CoA:diacylglycerol acyltransferase activities > cytosolic acyl-CoA:diacylglycerol acyltransferase (DGAT3)
Oryza sativa Japonica Group, MapMan bin assignment (MapMan store resource 541)

Identifier: 5.2.3.1.3
Parent bin: Lipid metabolism > glycerolipid metabolism > triacylglycerol biosynthesis > acyl-CoA:diacylglycerol acyltransferase activities

Genes assigned to this bin (1):
- LOC4337743 (uncharacterized LOC4337743)
